AGORA2 Bacillus infantis NRRL B 14911: Pentose and glucuronate interconversions
Organism: Bacillus infantis NRRL B 14911
16 reactions and 26 genes.

- D-ribulose 5-phosphate(2-) <=> D-Arabinose 5-phosphate in the cytosol. arabinose-5-phosphate isomerase (EC 5.3.1.13), encoded by g.210869.CDS.2550.
- L-arabinitol + NADP+ <=> L-arabinose + H+ + NADPH in the cytosol. L-arabinitol:NADP oxidoreductase (EC 1.1.1.21), encoded by g.210869.CDS.515 or g.210869.CDS.747 or g.210869.CDS.2288 or g.210869.CDS.1129.
- L-arabinose <=> L-Ribulose in the cytosol. L-arabinose isomerase (EC 5.3.1.4), encoded by g.210869.CDS.5181 or g.210869.CDS.4661 or g.210869.CDS.4055.
- D-Altronate => 2-Dehydro-3-deoxy-D-gluconate + H2O in the cytosol. altronate hydrolase (EC 4.2.1.7), encoded by g.210869.CDS.2498.
- 2-Dehydro-3-deoxy-D-gluconate + ATP => 2-Dehydro-3-deoxy-D-gluconate 6-phosphate + ADP + H+ in the cytosol. 2-dehydro-3-deoxygluconokinase (EC 2.7.1.178, 2.7.1.45), encoded by g.210869.CDS.5156 or g.210869.CDS.2878 or g.210869.CDS.4626.
- D-ribose <=> D-ribulose in the cytosol. D ribose aldose ketose isomerase, encoded by g.210869.CDS.3392.
- D-glucuronate <=> D-Fructuronate in the cytosol. glucuronate isomerase (D-glucuronate) (EC 5.3.1.12), encoded by g.210869.CDS.2050.
- D-Mannonate + NAD+ <=> D-Fructuronate + H+ + NADH in the cytosol. Mannonate oxidoreductase (EC 1.1.1.57), encoded by g.210869.CDS.4000.
- D-Galacturonate <=> D-Tagaturonate in the cytosol. glucuronate isomerase (D-galacturonate) (EC 5.3.1.12), encoded by g.210869.CDS.2050.
- D-Altronate + NAD+ <=> H+ + NADH + D-Tagaturonate in the cytosol. tagaturonate reductase (EC 1.1.1.58), encoded by g.210869.CDS.2043.
- D-Mannonate => 2-Dehydro-3-deoxy-D-gluconate + H2O in the cytosol. D-mannonate hydrolyase (EC 4.2.1.8), encoded by g.210869.CDS.4009.
- ATP + D-ribulose 5-phosphate(2-) <=> ADP + H+ + D-Ribulose 1,5-bisphosphate in the cytosol. ATP:D-ribulose-5-phosphate 1-phosphotransferase (EC 2.7.1.19), encoded by g.210869.CDS.3758.
- L-Ribulose 5-phosphate <=> L-Xylulose 5-phosphate in the cytosol. L-ribulose-5-phosphate 3-epimerase (EC 5.1.3.22, 5.-.-.-), encoded by g.210869.CDS.293.
- L-Ribulose 5-phosphate <=> D-xylulose 5-phosphate(2-) in the cytosol. L-ribulose-phosphate 4-epimerase (EC 5.1.3.4), encoded by g.210869.CDS.4516.
- H2O + 2 NAD+ + UDPglucose <=> 3 H+ + 2 NADH + UDP-D-glucuronate in the cytosol. UDPglucoseNAD+ oxidoreductase (EC 1.1.1.22), encoded by g.210869.CDS.4297 or g.210869.CDS.4647 or g.210869.CDS.4252 or g.210869.CDS.2513.
- aldehydo-D-xylose <=> D-xylulose in the cytosol. xylose isomerase (EC 5.3.1.5), encoded by g.210869.CDS.1850 or g.210869.CDS.4863.

Genes: g.210869.CDS.2550, g.210869.CDS.515, g.210869.CDS.747, g.210869.CDS.2288, g.210869.CDS.1129, g.210869.CDS.2498, g.210869.CDS.5181, g.210869.CDS.4661, g.210869.CDS.4055, g.210869.CDS.5156, g.210869.CDS.2878, g.210869.CDS.4626, g.210869.CDS.3392, g.210869.CDS.2050, g.210869.CDS.4000, g.210869.CDS.4009, g.210869.CDS.3758, g.210869.CDS.293, g.210869.CDS.4516, g.210869.CDS.2043, g.210869.CDS.4297, g.210869.CDS.4647, g.210869.CDS.4252, g.210869.CDS.2513, g.210869.CDS.1850, g.210869.CDS.4863